MapMan bin: Multi-process regulation > UPR (Unfolded Protein Response) signalling > IRE1-bZIP60 pathway > transcription factor (bZIP60)
Species: Actinidia chinensis
Database: MapMan bin assignment (PLAZA 5.0)
Identifier: 27.11.1.2
Parent bin: Multi-process regulation > UPR (Unfolded Protein Response) signalling > IRE1-bZIP60 pathway

Genes assigned to this bin (1):
- Actinidia15551
